Organism: Allium sativum
Source: MapMan bin assignment (PLAZA 5.0)

Ribosome recycling factor (1):
Asa6G05367

MapMan bin: Protein biosynthesis > translation termination
Identifier: 17.6
Parent bin: Protein biosynthesis
Child terms with annotated genes: Protein biosynthesis > translation termination > ribosome recycling factor (RLI/ABCE) (1)
